Organism: Sinomicrobium pectinilyticum. Proteins placed by automatic annotation (unreviewed entries).

Other members. Genes: efp (ED312_17365, A0A3N0E342)

Pathway: polypeptide chain elongation (protein biosynthesis) in Sinomicrobium pectinilyticum.
